2589786.3 (emmamglass/ProbioticsAndWomensHealth): Ethylbenzene degradation
Organism: Streptococcus shenyangsis
4 reactions and 1 gene.
The model file names no subsystems; reactions are grouped by the subsystem or pathway that their identifiers have in BiGG, VMH, KEGG or MetaCyc, so a group may be only a fragment of its pathway.
The model names genes by KEGG entries, such as pbm:CL52_14600. These are probably homologs, not this organism's own genes.

1. rxn03724 (rxn03724_c), EC 1.14.12.12
   Ethylenzene => Styrene + 2 H+  (cytosol)
   Genes: pbm:CL52_14600

2. rxn11656 (rxn11656_c), EC 1.14.12.12
   NADH + O2 + H+ + Ethylenzene => (S)-1-Phenylethanol + H2O + NAD  (cytosol)
   Genes: pbm:CL52_14600

3. rxn11657 (rxn11657_c), EC 1.14.12.12
   NADH + O2 + H+ + (S)-1-Phenylethanol => Acetophenone + 2 H2O + NAD  (cytosol)
   Genes: pbm:CL52_14600

4. rxn03727 (rxn03727_c), EC 1.14.12.12
   O2 + 2 Acetophenone => 2 2-Hydroxyacetophenone  (cytosol)
   Genes: pbm:CL52_14600